Nitrate reduction (assimilation) in Algoriphagus locisalis

Class: Nitrogen metabolism. Proteins placed by automatic annotation (unreviewed entries).

Other members. Genes: SAMN04489724_1865 (A0A1I7ACW1)
